Guanine degradation in Maritalea mobilis

Class: Purine metabolism. Proteins placed by automatic annotation (unreviewed entries).

Sub-pathway: xanthine from guanine
Step 1 of 1: guanine deaminase (EC 3.5.4.3). Genes: ATL17_3064 (A0A4V3DAG6)
  guanine + H2O + H(+) = xanthine + NH4(+) [RHEA:14665]
